Lipoate biosynthesis in Aquisphaera giovannonii OJF2

Genome GCF_008087625.1 (Planctomycetota); 3 of 3 orthologous groups present.

- LipA, Lipoate synthase (COG0320; EC 2.8.1.8): OJF2_RS28735 (WP_148596873.1, 318 aa)
  [[Fe-S] cluster scaffold protein carrying a second [4Fe-4S](2+) cluster] + N(6)-octanoyl-L-lysyl-[protein] + 2 oxidized [2Fe-2S]-[ferredoxin] + 2 S-adenosyl-L-methionine + 4 H(+) = [[Fe-S] cluster scaffold protein] + N(6)-[(R)-dihydrolipoyl]-L-lysyl-[protein] + 4 Fe(3+) + 2 hydrogen sulfide + 2 5'-deoxyadenosine + 2 L-methionine + 2 reduced [2Fe-2S]-[ferredoxin]
- LipB, Lipoate-protein ligase B (COG0321; EC 2.3.1.181): OJF2_RS28730 (WP_148596872.1, 243 aa)
  octanoyl-[ACP] + L-lysyl-[protein] = N(6)-octanoyl-L-lysyl-[protein] + holo-[ACP] + H(+)
- LplA, Lipoate-protein ligase A (COG0095; EC 6.3.1.20): OJF2_RS23720 (WP_261344094.1, 262 aa), OJF2_RS32175 (WP_246196256.1, 272 aa)
  L-lysyl-[lipoyl-carrier protein] + (R)-lipoate + ATP = N(6)-[(R)-lipoyl]-L-lysyl-[lipoyl-carrier protein] + AMP + diphosphate + H(+)
